Organism: Niabella soli DSM 19437, genome GCF_000243115.2 (Bacteroidota); 6 of 13 orthologous groups of one pathway present.

- PanB, Ketopantoate hydroxymethyltransferase (COG0413; EC 2.1.2.11): NIASO_RS05700 (WP_008582729.1, 271 aa)
  (6R)-5,10-methylene-5,6,7,8-tetrahydrofolate + 3-methyl-2-oxobutanoate + H2O = 2-dehydropantoate + (6S)-5,6,7,8-tetrahydrofolate
- PanD, Aspartate 1-decarboxylase (COG0853; EC 4.1.1.11): NIASO_RS03985 (WP_008583298.1, 114 aa)
  L-aspartate + H(+) = beta-alanine + CO2
- PanC, Pantothenate synthetase (pantoate--beta-alanine ligase, AMP-forming) (COG0414; EC 6.3.2.1): NIASO_RS06235 (WP_008585144.1, 284 aa)
  (R)-pantoate + beta-alanine + ATP = (R)-pantothenate + AMP + diphosphate + H(+)
- CoaBC, Phosphopantothenoylcysteine synthetase (COG0452; EC 4.1.1.36;EC 6.3.2.5): NIASO_RS17875 (WP_008588299.1, 404 aa)
  N-[(R)-4-phosphopantothenoyl]-L-cysteine + H(+) = (R)-4'-phosphopantetheine + CO2; (R)-4'-phosphopantothenate + L-cysteine + CTP = N-[(R)-4-phosphopantothenoyl]-L-cysteine + CMP + diphosphate + H(+)
- CoaD, Phosphopantetheine adenylyltransferase (COG0669; EC 2.7.7.3): NIASO_RS03705 (WP_008583386.1, 157 aa)
  (R)-4'-phosphopantetheine + ATP + H(+) = 3'-dephospho-CoA + diphosphate
- CoaE, Dephospho-CoA kinase (COG0237; EC 2.7.1.24): NIASO_RS02645 (WP_008583734.1, 197 aa)
  3'-dephospho-CoA + ATP = ADP + CoA + H(+)
Not found in this genome: PanE (COG1893), GadA (COG0076), aPPS (COG1701), CoaA (COG1072), PanK (COG5146), PoK (COG1829), CAB4 (COG1019)

Pathway or system: Pantothenate/CoA biosynthesis.
